L-threonine degradation via oxydo-reductase pathway in Winogradskyella aurantia

Class: Amino-acid degradation. Proteins placed by automatic annotation (unreviewed entries).

Sub-pathway: glycine from L-threonine
Step 2 of 2: glycine C-acetyltransferase (EC 2.3.1.29). Genes: kbl (CA834_02070, A0A265V026)
  glycine + acetyl-CoA = (2S)-2-amino-3-oxobutanoate + CoA [RHEA:20736]
